One subsystem of Gut microbiome atlas model msp_0695, a genome-scale metabolic model of unclassified Rhodospirillales (metagenomic species pangenome msp_0695): 9 reactions.
The model file names no subsystems; reactions are grouped by the subsystem or pathway that their identifiers have in BiGG, VMH, KEGG or MetaCyc, so a group may be only a fragment of its pathway.

1. Palmitoyl-CoA:oxygen 2-oxidoreductase, EC 1.3.3.6, 1.3.99.3, 1.3.99.13, 1.3.99.-
   FADH2 + (2E)-Hexadecenoyl-CoA → FAD + Palmitoyl-CoA  (cytosol)

2. (S)-3-Hydroxybutanoyl-CoA hydro-lyase, EC 4.2.1.17
   (S)-3-Hydroxybutyryl-CoA ⇌ H2O + Crotonyl-CoA  (cytosol)

3. Butanoyl-CoA:oxygen 2-oxidoreductase, EC 1.3.3.6, 1.3.99.2, 1.3.99.3, 1.3.99.-
   Crotonyl-CoA + FADH2 → FAD + Butyryl-CoA  (cytosol)

4. Octanoyl-CoA:oxygen 2-oxidoreductase, EC 1.3.3.6, 1.3.99.3, 1.3.99.13, 1.3.99.-
   FADH2 + (2E)-Octenoyl-CoA → FAD + Octanoyl-CoA  (cytosol)

5. Lauroyl-CoA:(acceptor) 2,3-oxidoreductase, EC 1.3.3.6, 1.3.99.3, 1.3.99.13, 1.3.99.-
   FADH2 + (2E)-Dodecenoyl-CoA → FAD + Lauroyl-CoA  (cytosol)

6. Tetradecanoyl-CoA:(acceptor) 2,3-oxidoreductase, EC 1.3.3.6, 1.3.99.3, 1.3.99.13, 1.3.99.-
   FADH2 + (2E)-Tetradecenoyl-CoA → FAD + Myristoyl-CoA  (cytosol)

7. Hexanoyl-CoA:(acceptor) 2,3-oxidoreductase, EC 1.3.3.6, 1.3.99.2, 1.3.99.3, 1.3.99.13, 1.3.99.-
   FADH2 + (2E)-Hexenoyl-CoA → FAD + Hexanoyl-CoA  (cytosol)

8. Decanoyl-CoA:(acceptor) 2,3-oxidoreductase, EC 1.3.3.6, 1.3.99.3, 1.3.99.13, 1.3.99.-
   FADH2 + (2E)-Decenoyl-CoA → FAD + Decanoyl-CoA  (cytosol)

9. primary_alcohol:NAD+ oxidoreductase, EC 1.1.1.1, 1.1.1.71
   NADH + H+ + RCHO → NAD + 1-Alcohol  (cytosol)

Subsystem: Fatty Acid Degradation